# Oxidative phosphorylation - Nicoliella spurrieriana
KEGG pathway lbe00190
Organism: Nicoliella spurrieriana (Prokaryotes > Bacteria > Bacilli > Nicoliella)
Genes are placed on KEGG's reference pathway by orthology. The organism may not use every step.
Class: Metabolism > Energy metabolism

Genes
atpA (MOO44_08210): F0F1 ATP synthase subunit alpha [K02111; EC 7.1.2.2, 7.2.2.1]
atpD (MOO44_08200): F0F1 ATP synthase subunit beta [K02112; EC 7.1.2.2, 7.2.2.1]
MOO44_08205: F0F1 ATP synthase subunit gamma [K02115]
MOO44_08215: F0F1 ATP synthase subunit delta [K02113]
MOO44_08195: F0F1 ATP synthase subunit epsilon [K02114]
atpB (MOO44_08230): F0F1 ATP synthase subunit A [K02108]
atpF (MOO44_08220): F0F1 ATP synthase subunit B [K02109]
atpE (MOO44_08225): F0F1 ATP synthase subunit C [K02110]
MOO44_06735: manganese-dependent inorganic pyrophosphatase [K15986; EC 3.6.1.1]
MOO44_03220: RNA degradosome polyphosphate kinase [K00937; EC 2.7.4.1]

Modules complete in this genome
F-type ATPase, prokaryotes and chloroplasts (M00157)
